One subsystem of EMBL GEMs Marinobacter adhaerens HP15, a genome-scale metabolic model of Marinobacter adhaerens HP15: 24 reactions and 10 genes.
The model file names no subsystems; reactions are grouped by the subsystem or pathway that their identifiers have in BiGG, VMH, KEGG or MetaCyc, so a group may be only a fragment of its pathway.

- O2 + Catechol => 2-Hydroxymuconate semialdehyde in the cytosol. Catechol 2 3 dioxygenase (EC 1.13.11.2), encoded by KQ249_RS03390.
- H2O + NAD+ + 2-Hydroxymuconate semialdehyde => 3 H+ + NADH + 2-Hydroxymuconate in the cytosol. 2 Hydroxymuconate semialdehyde (EC 1.2.1.85), encoded by KQ249_RS03395.
- 2-Hydroxymuconate <=> 4-oxalocrotonate in the cytosol. 4 oxalocrotonate tautomerase (EC 5.3.2.6), encoded by KQ249_RS03425.
- H+ + 4-oxalocrotonate => CO2 + 2-Oxopent-4-enoate in the cytosol. 4 oxalocrotonate decarboxylase, encoded by trhA.
- H2O + 2-Hydroxymuconate semialdehyde => Formate + 2 H+ + 2-Oxopent-4-enoate in the cytosol. 2 hydroxymuconic semi aldehyde (EC 3.7.1.9), encoded by KQ249_RS03400.
- H+ + NADH + O2 + M-Xylene => H2O + NAD+ + 3-methylbenzyl alcohol in the cytosol. Toluene monooxygenase  pWW0 (EC 1.14.13.-), encoded by KQ249_RS16975 and KQ249_RS03380.
- NAD+ + 3-methylbenzyl alcohol => H+ + NADH + 3-Methylbenzaldehyde in the cytosol. Benzyl alcohol dehydrogenase (EC 1.1.1.90), no gene assigned.
- H2O + NAD+ + 3-Methylbenzaldehyde => 2 H+ + NADH + M-toluate in the cytosol. Benzaldehyde dehydrogenase (EC 1.2.1.28, 1.2.1.3, 1.2.1.7), no gene assigned.
- H+ + NADH + O2 + M-toluate => NAD+ + 1,2-Dihydroxy-3-methylcyclohexa-3,5-dienecarboxylate in the cytosol. Benzoate 1 2 dioxygenase (EC 1.14.12.-), no gene assigned.
- NAD+ + 1,2-Dihydroxy-3-methylcyclohexa-3,5-dienecarboxylate => CO2 + NADH + 3-Methylcatechol in the cytosol. 1 2 dihydrodihydroxybenzoate dehydrogenase (EC 1.3.1.-), encoded by KQ249_RS09655.
- O2 + 3-Methylcatechol => H+ + 2-Hydroxy-6-keto-2,4-heptadienoate in the cytosol. Catechol 2 3 dioxygenase  m xylene (EC 1.13.11.2), encoded by KQ249_RS03390.
- H2O + 2-Hydroxy-6-keto-2,4-heptadienoate => Acetate + H+ + 2-Oxopent-4-enoate in the cytosol. 2 hydroxymuconic semi aldehyde  m xylene (EC 3.7.1.-), encoded by KQ249_RS03400.
- H+ + NADH + O2 + P-methyltoluene => H2O + NAD+ + 4-methylbenzyl alcohol in the cytosol. Toluene monooxygenase  pWW0 (EC 1.14.13.-), encoded by KQ249_RS16975 and KQ249_RS03380.
- NAD+ + 4-methylbenzyl alcohol => H+ + NADH + P-methylbenzaldehyde in the cytosol. Benzyl alcohol dehydrogenase (EC 1.1.1.90), no gene assigned.
- H2O + NAD+ + P-methylbenzaldehyde => 2 H+ + NADH + P-toluate in the cytosol. Benzaldehyde dehydrogenase (EC 1.2.1.28, 1.2.1.3, 1.2.1.7), no gene assigned.
- H+ + NADH + O2 + P-toluate => NAD+ + Cis-1,2-Dihydroxy-4-methylcyclohexa-3,5-diene-1-carboxylate in the cytosol. Benzoate 1 2 dioxygenase (EC 1.14.12.-), no gene assigned.
- NAD+ + Cis-1,2-Dihydroxy-4-methylcyclohexa-3,5-diene-1-carboxylate => CO2 + NADH + 4-Methylcatechol in the cytosol. 1 2 dihydrodihydroxybenzoate dehydrogenase (EC 1.3.1.67), encoded by KQ249_RS09655.
- O2 + 4-Methylcatechol => H+ + 2-Hydroxy-5-methyl-cis,cis-muconic semialdehyde in the cytosol. Catechol 2 3 dioxygenase (EC 1.13.11.2), encoded by KQ249_RS03390.
- H2O + NAD+ + 2-Hydroxy-5-methyl-cis,cis-muconic semialdehyde => 2 H+ + NADH + 2-Hydroxy-5-methyl-cis,cis-muconate in the cytosol. 2 Hydroxymuconate semialdehyde (EC 1.2.1.85), encoded by KQ249_RS03395.
- 2-Hydroxy-5-methyl-cis,cis-muconate <=> 2-oxo-5-methyl-cis-muconate in the cytosol. 4 oxalocrotonate tautomerase  pXylene (EC 5.3.2.6), encoded by KQ249_RS03425.
- H+ + 2-oxo-5-methyl-cis-muconate => CO2 + 2-Hydroxy-cis-hex-2,4-dienoate in the cytosol. 4 oxalocrotonate decarboxylase p xylene (EC 4.1.1.77), encoded by trhA.
- H2O + 2-Hydroxy-cis-hex-2,4-dienoate => 4-Hydroxy-2-oxohexanoic acid in the cytosol. 2 oxopent 4 enoate hydratase p xylene (EC 4.2.1.132), encoded by dmpE.
- 4-Hydroxy-2-oxohexanoic acid => Propanal + Pyruvate in the cytosol. 4-hydroxy-2-oxopentanoate aldolase(p-xylene) (EC 4.1.3.43), encoded by dmpG.
- H2O + 2-Hydroxy-5-methyl-cis,cis-muconic semialdehyde => Formate + H+ + 2-Hydroxy-cis-hex-2,4-dienoate in the cytosol. 2 hydroxymuconic semi aldehyde  p xylene (EC 3.7.1.9), encoded by KQ249_RS03400.

Subsystem: Aromatic Compounds Degradation, Toluene Pathway